Path2Models BMID000000141152: C5-Branched dibasic acid metabolism
Organism: Shewanella sp. (strain ANA-3)
6 reactions and 14 genes.
The model assigns no subsystems; reactions are grouped by the KEGG pathway of their KEGG reaction, so a group may be only a fragment of its pathway. Arrows are two-way because the pipeline did not curate directions.

- H2O + citraconate(2-) ⇌ D-erythro-3-methylmalate(2-) in the intracellular. R03898 (EC 4.2.1.35), encoded by Shewana3_3758 or Shewana3_3759.
- NADH(2-) + CO(2) + 2-oxobutanoate ⇌ D-erythro-3-methylmalate(2-) + NAD(+) in the intracellular. (2R,3S)-3-methylmalate:NAD+ oxidoreductase (EC 1.1.1.85, 1.1.1.n5), encoded by Shewana3_3760.
- H2O + citraconate(2-) ⇌ D-citramalate(2-) in the intracellular. (R)-2-Methylmalate hydro-lyase (EC 4.2.1.35), encoded by Shewana3_3758 or Shewana3_3759.
- H(+) + 2 pyruvate ⇌ CO(2) + 2-acetyllactate in the intracellular. pyruvate:pyruvate acetaldehydetransferase (decarboxylating) (EC 2.2.1.6, 4.1.3.18), encoded by Shewana3_0356 or Shewana3_0357 or Shewana3_2269 or Shewana3_2270 or MetaCyc_GJ9K_373_MONOMER or MetaCyc_GJ9K_374_MONOMER or MetaCyc_GJ9K_2362_MONOMER or MetaCyc_GJ9K_2363_MONOMER.
- H2O + 4-Methylene-2-oxoglutarate ⇌ 4-hydroxy-4-methyl-2-oxoglutarate(2-) in the intracellular. R05078 (EC 4.2.1.-), encoded by Shewana3_3602.
- CoA + itaconate(2-) + ATP ⇌ itaconyl-CoA(5-) + ADP + phosphate in the intracellular. Itaconate:CoA ligase (ADP-forming) (EC 6.2.1.5), encoded by Shewana3_1712 or Shewana3_1713.